Pathway: Base excision repair - Rhizobium indigoferae
KEGG pathway rif03410
Organism: Rhizobium indigoferae (Prokaryotes > Bacteria > Alphaproteobacteria > Rhizobium)
Genes are placed on KEGG's reference pathway by orthology. The organism may not use every step.
Only part of this genome's gene assignments is listed here.
Class: Genetic Information Processing > Replication and repair

Genes
xth (U5G49_001535): exodeoxyribonuclease III [K01142; EC 3.1.11.2]
xth (U5G49_001648): exodeoxyribonuclease III [K01142; EC 3.1.11.2]
U5G49_004194: exodeoxyribonuclease III [K01142; EC 3.1.11.2]
xth (U5G49_006493): exodeoxyribonuclease III [K01142; EC 3.1.11.2]
U5G49_000497: DNA-3-methyladenine glycosylase I [K01246; EC 3.2.2.20]
U5G49_006263: DNA-3-methyladenine glycosylase I [K01246; EC 3.2.2.20]
U5G49_003967: DNA-3-methyladenine glycosylase [K01247; EC 3.2.2.21]
ligA (U5G49_002939): NAD-dependent DNA ligase LigA [K01972; EC 6.5.1.2]
polA (U5G49_004549): DNA polymerase I [K02335; EC 2.7.7.7]
mutY (U5G49_000690): A/G-specific adenine glycosylase [K03575; EC 3.2.2.31]
ung (U5G49_003338): uracil-DNA glycosylase [K03648; EC 3.2.2.27]
mug (U5G49_004927): G\/U mismatch-specific DNA glycosylase [K03649; EC 3.2.2.28]
U5G49_003456: DNA-3-methyladenine glycosylase [K03652; EC 3.2.2.21]
recJ (U5G49_001711): single-stranded-DNA-specific exonuclease RecJ [K07462; EC 3.1.-.-]
mutM (U5G49_004767): bifunctional DNA-formamidopyrimidine glycosylase/DNA-(apurinic or apyrimidinic site) lyase [K10563; EC 3.2.2.23, 4.2.99.18]
nth (U5G49_003829): endonuclease III [K10773; EC 3.2.2.-, 4.2.99.18]
U5G49_001098: uracil-DNA glycosylase [K21929; EC 3.2.2.27]
U5G49_003085: UdgX family uracil-DNA binding protein [K21929; EC 3.2.2.27]
U5G49_005042: UdgX family uracil-DNA binding protein [K21929; EC 3.2.2.27]
